One subsystem of 1851514.13 (emmamglass/ProbioticsAndWomensHealth), a genome-scale metabolic model of Scandinavium goeteborgense: 21 reactions and 31 genes.
The model file names no subsystems; reactions are grouped by the subsystem or pathway that their identifiers have in BiGG, VMH, KEGG or MetaCyc, so a group may be only a fragment of its pathway.
The model names genes by KEGG entries, such as sgoe:A8O29_009785. These are probably homologs, not this organism's own genes.

- Catechol + O2 => cis,cis-Muconate + 2 H+ in the cytosol. Catechol:oxygen 1,2-oxidoreductase(decyclizing) (EC 1.13.11.1), encoded by sgoe:A8O29_009785.
- H+ + cis,cis-Muconate <=> (+)-Muconolactone in the cytosol. 2,5-Dihydro-5-oxofuran-2-acetate lyase (decyclizing) (EC 5.5.1.1), encoded by rgi:RGI145_20855 or sgoe:A8O29_009775.
- (+)-Muconolactone => 3-oxoadipate-enol-lactone in the cytosol. (S)-5-oxo-2,5-dihydrofuran-2-acetate delta3-delat2-isomerase (EC 5.3.3.4), encoded by sgoe:A8O29_009780.
- 3-oxoadipate-enol-lactone + H2O <=> 3-Oxoadipate + H+ in the cytosol. 4-Carboxymethylbut-3-en-4-olide enol-lactonohydrolase (EC 3.1.1.24), encoded by mett:CIT01_07905 or gom:D7316_03600 or sgoe:A8O29_010840 or mhib:MHIB_21420.
- Succinyl-CoA + 3-Oxoadipate <=> Succinate + 3-Oxoadipyl-CoA in the cytosol. Succinyl-CoA:3-oxoadipate CoA-transferase (EC 2.8.3.6), encoded by sgoe:A8O29_010820 or sgoe:A8O29_010825.
- 4-Carboxymuconolactone => 3-Carboxy-cis,cis-muconate + H+ in the cytosol. 2-Carboxy-2,5-dihydro-5-oxofuran-2-acetate lyase (decyclizing) (EC 5.5.1.2), encoded by sgoe:A8O29_010835.
- H+ + 4-Carboxymuconolactone => CO2 + 3-oxoadipate-enol-lactone in the cytosol. 4-Carboxymuconolactone carboxy-lyase (EC 4.1.1.44), encoded by nen:NCHU2750_32490 or sgoe:A8O29_011395 or star:G3545_05350 or sgoe:A8O29_010845 or rbm:TEF_19220 or mhib:MHIB_21420.
- NADPH + H+ + Acetoacetyl-CoA <=> (S)-3-Hydroxybutyryl-CoA + NADP in the cytosol. (S)-3-Hydroxybutanoyl-CoA:NADP+ oxidoreductase (EC 1.1.1.157), encoded by sgoe:A8O29_012295.
- 2-Hydroxy-2-hydropyrone-4,6-dicarboxylate + NADP <=> 2-Pyrone-4,6-dicarboxylate + NADPH + H+ in the cytosol. 4-Carboxy-2-Hydroxymuconate Semialdehyde Hemiacetal:Nadp+ 2-Oxidoreductase (EC 1.1.1.312, 1.2.1.45), encoded by mln:A9174_33730.
- 2-Hydroxy-2-hydropyrone-4,6-dicarboxylate + NAD <=> NADH + H+ + 2-Pyrone-4,6-dicarboxylate in the cytosol. 2-Hydroxy-2-hydropyrone-4,6-dicarboxylate:NAD+ 6-oxidoreductase (EC 1.1.1.312, 1.2.1.45), encoded by mln:A9174_33730.
- 3-Hydroxypimelyl-CoA + NAD <=> 3-Ketopimelyl-CoA + NADH + H+ in the cytosol. 3-hydroxypimeloyl-CoA:NAD+ oxidoreductase (EC 1.1.1.259), encoded by sgoe:A8O29_006805 or sgoe:A8O29_021490.
- 3-Ketopimelyl-CoA + CoA <=> Glutaryl-CoA + Acetyl-CoA in the cytosol. dicarboxylate 3oxoacyl-coa thiolase (c7:0) (EC 2.3.1.-), encoded by sgoe:A8O29_006800 or sgoe:A8O29_010830 or sgoe:A8O29_021495.
- NADPH + O2 + H+ + 4-Hydroxybenzoate => H2O + NADP + Protocatechuate in the cytosol. 4-Hydroxybenzoate,Nadph:Oxygen Oxidoreductase (3-Hydroxylating) (EC 1.14.13.2, 1.14.13.33), encoded by sgoe:A8O29_019755.
- O2 + Protocatechuate => 3-Carboxy-cis,cis-muconate + 2 H+ in the cytosol. Protocatechuate:oxygen 3,4-oxidoreductase (decyclizing) (EC 1.13.11.3), encoded by sgoe:A8O29_012205 or sgoe:A8O29_012210.
- NADH + O2 + H+ + Benzoate => cis-1,2-dihydroxybenzoate + NAD in the cytosol. benzoate 1,2-dioxygenase (EC 1.14.12.10), encoded by pig:EGT29_07530.
- NADPH + O2 + H+ + Benzoate => NADP + cis-1,2-dihydroxybenzoate in the cytosol. rxn03898 (EC 1.14.12.10), encoded by pig:EGT29_07530.
- O2 + Catechol => 2-Hydroxymuconic semialdehyde + H+ in the cytosol. Catechol:oxygen 2,3-oxidoreductase(decyclizing) (EC 1.13.11.2), encoded by rub:GBA63_02150.
- 3-Sulfocatechol + H2O + O2 => 2 H+ + Sulfite + 2-Hydroxymuconate in the cytosol. 2,3-dihydroxybenzenesulfonate 2,3-dioxygenase (EC 1.13.11.2), encoded by rub:GBA63_02150.
- 2-Hydroxymuconate <=> 4-Oxalocrotonate in the cytosol. 4-oxalocrotonate tautomerase (EC 5.3.2.-, 5.3.2.6), encoded by bub:BW23_4622 or sgoe:A8O29_011835.
- Parapyruvate <=> 2 Pyruvate in the cytosol. 4-Hydroxy-4-Methyl-2-Oxoglutarate Pyruvate-Lyase (Pyruvate-Forming) (EC 4.1.3.17), encoded by mll:B1R94_23490.
- 4-Carboxy-4-hydroxy-2-oxoadipate <=> Pyruvate + Oxaloacetate in the cytosol. 4-Carboxy-4-Hydroxy-2-Oxoadipate Oxaloacetate-Lyase (Pyruvate-Forming) (EC 4.1.3.17), encoded by mll:B1R94_23490.

Subsystem: Benzoate degradation